Gut microbiome atlas model msp_1428: Pyruvate metabolism
Organism: unclassified Lachnospiraceae (metagenomic species pangenome msp_1428)
8 reactions.
The model file names no subsystems; reactions are grouped by the subsystem or pathway that their identifiers have in BiGG, VMH, KEGG or MetaCyc, so a group may be only a fragment of its pathway.

- 2 Cytochrome c3+ + L-Lactate -> Pyruvate + 2 H+ + 2 Cytochrome c2+ in the cytosol. (S)-Lactate:ferricytochrome-c 2-oxidoreductase (EC 1.1.2.3), no gene assigned.
- CoA + Pyruvate -> Acetyl-CoA + Formate in the cytosol. Acetyl-CoA:formate C-acetyltransferase (EC 2.3.1.54), no gene assigned.
- NAD + L-Malate <-> NADH + CO2 + Pyruvate in the cytosol. (S)-Malate:NADP+ oxidoreductase(oxaloacetate-decarboxylating) (EC 1.1.1.38, 1.1.1.39, 1.1.1.40, 4.1.1.3), no gene assigned.
- NADP + L-Malate <-> NADPH + CO2 + Pyruvate in the cytosol. (S)-Malate:NADP+ oxidoreductase(oxaloacetate-decarboxylating) (EC 1.1.1.38, 1.1.1.39, 1.1.1.40, 4.1.1.3), no gene assigned.
- NADH + Pyruvate + H+ -> NAD + D-Lactate in the cytosol. (R)-Lactate:NAD+ oxidoreductase (EC 1.1.1.28), no gene assigned.
- PPi + AMP + Phosphoenolpyruvate -> ATP + Phosphate + Pyruvate + H+ in the cytosol. ATP:pyruvate,orthophosphate phosphotransferase (EC 2.7.9.1), no gene assigned.
- Phosphoenolpyruvate + NDP -> Pyruvate + NTP in the cytosol. NTP:pyruvate O2-phosphotransferase (EC 2.7.1.40), no gene assigned.
- (R)-S-Lactoylglutathione -> GSH + 2-Oxopropanal in the cytosol. (R)-S-Lactoylglutathione methylglyoxal-lyase (isomerizing) (EC 4.4.1.5), no gene assigned.